Organism: Gluconacetobacter diazotrophicus PA1 5 ATCC 49037, genome GCF_000021325.1 (Alphaproteobacteria); 5 of 12 orthologous groups of one pathway present.

- MenH, 2-succinyl-6-hydroxy-2,4-cyclohexadiene-1-carboxylate synthase (COG0596; EC 4.2.99.20): GDIA_RS00585 (WP_012552963.1, 267 aa), GDIA_RS00740 (WP_049762846.1, 224 aa), GDIA_RS02950 (WP_012226282.1, 320 aa), GDIA_RS07415 (WP_012222978.1, 263 aa), GDIA_RS14140 (WP_012554592.1, 298 aa), GDIA_RS14250 (WP_043459011.1, 376 aa), GDIA_RS14560 (WP_244410124.1, 286 aa), GDIA_RS16340 (WP_012554854.1, 315 aa), GDIA_RS17635 (WP_012554994.1, 374 aa)
- MenE/FadK, O-succinylbenzoic acid-CoA ligase (COG0318; EC 6.2.1.26): GDIA_RS17215 (WP_012227141.1, 578 aa)
- FadM, 1,4-dihydroxy-2-naphthoyl-CoA hydrolase (COG0824; EC 3.1.2.28): GDIA_RS06035 (WP_012223555.1, 134 aa)
- Add, 6-amino-6-deoxyfutalosine deaminase (COG1816; EC 3.5.4.40): GDIA_RS06125 (WP_012553658.1, 531 aa)
- MtnN, Futalosine hydrolase (COG0775; EC 3.2.2.26): GDIA_RS07430 (WP_012553807.1, 485 aa), GDIA_RS09180 (WP_012225044.1, 246 aa)
Not found in this genome: MenF (COG1169), MenD (COG1165), MenC (COG1441), MenB (COG0447), MenA (COG1575), MqnA (COG1427), MqnD (COG2107)

Pathway or system: Menaquinone biosynthesis.
